Pathway: Cationic antimicrobial peptide (CAMP) resistance - Streptomyces pratensis
KEGG pathway sfa01503
Organism: Streptomyces pratensis (Prokaryotes > Bacteria > Actinomycetota > Streptomyces)
Genes are placed on KEGG's reference pathway by orthology. The organism may not use every step.
Class: Human Diseases > Drug resistance: antimicrobial

[Genes]
Sfla_4516: cell wall hydrolase/autolysin [K01448; EC 3.5.1.28]
Sfla_3193: Peptidylprolyl isomerase [K03767; EC 5.2.1.8]
